Path2Models BMID000000141820: Lysine biosynthesis
Organism: Azospirillum sp. (strain B510)
17 reactions and 37 genes.
The model assigns no subsystems; reactions are grouped by the KEGG pathway of their KEGG reaction, so a group may be only a fragment of its pathway. Arrows are two-way because the pipeline did not curate directions.

reaction | equation | compartment | EC | gene rule | PMID
MNXR861_i: ATP:L-aspartate 4-phosphotransferase | ATP + L-aspartate(1-) ⇌ 4-phosphonato-L-aspartic acid(2-) + ADP | intracellular | 2.7.2.4 | AZL_001140 or MetaCyc_GBYD_4932_MONOMER or MetaCyc_GBYD_116_MONOMER | -
MNXR832_i: L-Aspartate-4-semialdehyde:NADP+ oxidoreductase (phosphorylating) | H(+) + 4-phosphonato-L-aspartic acid(2-) + NADPH ⇌ L-aspartate 4-semialdehyde + NADP(+) + phosphate | intracellular | 1.2.1.11 | AZL_014220 or AZL_023980 or MetaCyc_GBYD_1447_MONOMER or MetaCyc_GBYD_2440_MONOMER | -
MNXR3044_i: L-Homoserine:NAD+ oxidoreductase | H(+) + NADH(2-) + L-aspartate 4-semialdehyde ⇌ L-homoserine zwitterion + NAD(+) | intracellular | 1.1.1.3 | AZL_010930 | -
MNXR3045_i: L-homoserine:NADP+ oxidoreductase | H(+) + L-aspartate 4-semialdehyde + NADPH ⇌ L-homoserine zwitterion + NADP(+) | intracellular | 1.1.1.3 | AZL_010930 or MetaCyc_GBYD_1112_MONOMER | -
MNXR1556_i: 2,3,4,5-Tetrahydrodipicolinate:NADP+ oxidoreductase | H(+) + NADPH + (S)-2,3-dihydrodipicolinate ⇌ (S)-2,3,4,5-tetrahydrodipicolinate(2-) + NADP(+) | intracellular | 1.3.1.26 | AZL_d00780 | -
MNXR15595_i: 2,3,4,5-Tetrahydrodipicolinate:NAD+ oxidoreductase | H(+) + NADH(2-) + (S)-2,3-dihydrodipicolinate ⇌ (S)-2,3,4,5-tetrahydrodipicolinate(2-) + NAD(+) | intracellular | 1.3.1.26 | AZL_d00780 | -
MNXR5036_i: Succinyl-CoA:2,3,4,5-tetrahydropyridine-2,6-dicarboxylate N-succinyltransferase | H2O + (S)-2,3,4,5-tetrahydrodipicolinate(2-) + succinyl-CoA(5-) ⇌ CoA + L-2-succinylamino-6-oxoheptanedioate(3-) | intracellular | 2.3.1.117 | AZL_005090 | -
MNXR32377_i: N-Succinyl-L-2,6-diaminoheptanedioate:2-oxoglutarate amino-transferase | L-2-succinylamino-6-oxoheptanedioate(3-) + L-glutamate ⇌ N-(3-carboxylatopropionyl)-LL-2,6-diaminopimelate(2-) + 2-oxoglutarate | intracellular | 2.6.1.17 | AZL_004180 or MetaCyc_GBYD_5355_MONOMER | -
MNXR2925_i: acetyl-CoA:2-oxoglutarate C-acetyltransferase (thioester-hydrolysing, carboxymethyl forming) | H2O + 2-oxoglutarate + acetyl-CoA(4-) ⇌ H(+) + (2R)-homocitrate + CoA | intracellular | 2.3.3.14, 4.1.3.21 | AZL_006540 | -
MNXR3441_i: 2-Hydroxybutane-1,2,4-tricarboxylate hydro-lyase | H2O + but-1-ene-1,2,4-tricarboxylate ⇌ (2R)-homocitrate | intracellular | 4.2.1.114, 4.2.1.36, 4.2.1.79 | AZL_024440 | -
MNXR4792_i: N-Succinyl-LL-2,6-diaminoheptanedioate amidohydrolase | succinate(2-) + (2S,6S)-2,6-diaminopimelic acid dizwitterion ⇌ N-(3-carboxylatopropionyl)-LL-2,6-diaminopimelate(2-) + H2O | intracellular | 3.5.1.18 | AZL_005080 or AZL_e01840 or MetaCyc_GBYD_5997_MONOMER or MetaCyc_GBYD_519_MONOMER | -
MNXR15641_i: R04336 | H(+) + H2O + (S)-2,3,4,5-tetrahydrodipicolinate(2-) ⇌ (S)-2-amino-6-oxopimelate | intracellular | 3.5.99.- | - | -
MNXR61396_i: L-aspartate-4-semialdehyde hydro-lyase [adding pyruvate and cyclizing; (2S,4S)-4-hydroxy-2,3,4,5-tetrahydrodipicolinate-forming] | pyruvate + L-aspartate 4-semialdehyde ⇌ H(+) + H2O + (4S)-4-hydroxy-2,3,4,5-tetrahydro-(2S)-dipicolinate | intracellular | 4.3.3.-, 4.3.3.7 | AZL_013950 or AZL_a08590 or AZL_b03370 or AZL_d03870 or AZL_e03630 or MetaCyc_GBYD_6182_MONOMER or MetaCyc_GBYD_5672_MONOMER or MetaCyc_GBYD_4445_MONOMER or MetaCyc_GBYD_3829_MONOMER or MetaCyc_GBYD_1420_MONOMER | -
MNXR5251_i: UDP-N-acetylmuramoyl-L-alanyl-D-glutamyl-meso-2,6-diaminoheptanedioate:D-alanyl-D-alanine ligase(ADP-forming) | H(+) + UDP-N-acetylmuramoyl-L-alanyl-D-glutamyl-6-carboxy-L-lysyl-D-alanyl-D-alanine + ADP + phosphate ⇌ UDP-N-acetylmuramoyl-L-alanyl-D-gamma-glutamyl-meso-2,6-diaminoheptanedioate(4-) + ATP + D-alanyl-D-alanine | intracellular | 6.3.2.10, 6.3.2.15 | AZL_020780 or MetaCyc_GBYD_2111_MONOMER | -
MNXR5186_i: UDP-N-acetylmuramoyl-L-alanyl-D-glutamate:(L)-meso-2,6-diaminoheptanedioate gamma-ligase (ADP-forming) | H(+) + UDP-N-acetylmuramoyl-L-alanyl-D-gamma-glutamyl-meso-2,6-diaminoheptanedioate(4-) + ADP + phosphate ⇌ ATP + meso-2,6-diaminopimelic acid dizwitterion + UDP-N-acetylmuramoyl-L-alanyl-D-glutamate(4-) | intracellular | 6.3.2.13 | AZL_020770 or MetaCyc_GBYD_2110_MONOMER | -
MNXR1432_i: LL-2,6-Diaminoheptanedioate 2-epimerase | (2S,6S)-2,6-diaminopimelic acid dizwitterion ⇌ meso-2,6-diaminopimelic acid dizwitterion | intracellular | 5.1.1.7 | AZL_008850 or MetaCyc_GBYD_901_MONOMER | -
MNXR1430_i: meso-2,6-diaminoheptanedioate carboxy-lyase (L-lysine-forming) | H(+) + meso-2,6-diaminopimelic acid dizwitterion ⇌ CO(2) + L-lysinium(1+) | intracellular | 4.1.1.20 | AZL_d01130 or MetaCyc_GBYD_5395_MONOMER | -

Genes: AZL_001140, MetaCyc_GBYD_4932_MONOMER, MetaCyc_GBYD_116_MONOMER, AZL_014220, AZL_023980, MetaCyc_GBYD_1447_MONOMER, MetaCyc_GBYD_2440_MONOMER, AZL_010930, MetaCyc_GBYD_1112_MONOMER, AZL_020780, MetaCyc_GBYD_2111_MONOMER, AZL_013950, AZL_a08590, AZL_b03370, AZL_d03870, AZL_e03630, MetaCyc_GBYD_6182_MONOMER, MetaCyc_GBYD_5672_MONOMER, MetaCyc_GBYD_4445_MONOMER, MetaCyc_GBYD_3829_MONOMER, MetaCyc_GBYD_1420_MONOMER, AZL_d00780, AZL_005090, AZL_004180, MetaCyc_GBYD_5355_MONOMER, AZL_005080, AZL_e01840, MetaCyc_GBYD_5997_MONOMER, MetaCyc_GBYD_519_MONOMER, AZL_008850, MetaCyc_GBYD_901_MONOMER, AZL_d01130, MetaCyc_GBYD_5395_MONOMER, AZL_006540, AZL_020770, MetaCyc_GBYD_2110_MONOMER, AZL_024440